Pathway: Proteasome - Nomia melanderi (Alkali bee)
KEGG pathway nmea03050
Organism: Nomia melanderi (Alkali bee) (Eukaryotes > Animals > Insects > Hymenoptera)
Projected from a reference pathway through KEGG orthologs, so not all of it need apply to this organism.
Class: Genetic Information Processing > Folding, sorting and degradation

[Genes]
* Rpn3 (116426529): probable 26S proteasome non-ATPase regulatory subunit 3 [K03033]
* 116427525: 26S proteasome non-ATPase regulatory subunit 9 [K06693]
* Rpn5 (116432732): 26S proteasome non-ATPase regulatory subunit 12 [K03035]
* Rpn6 (116433557): 26S proteasome non-ATPase regulatory subunit 11 [K03036]
* 116434785: LOW QUALITY PROTEIN: 26S proteasome non-ATPase regulatory subunit 6-like [K03037]
* Rpn7 (116426519): 26S proteasome non-ATPase regulatory subunit 6 [K03037]
* Rpn8 (116428450): 26S proteasome non-ATPase regulatory subunit 7 [K03038]
* Rpn9 (116424779): 26S proteasome non-ATPase regulatory subunit 13 [K03039]
* Rpn11 (116430667): 26S proteasome non-ATPase regulatory subunit 14 [K03030]
* Rpn12 (116434777): 26S proteasome non-ATPase regulatory subunit 8 [K03031]
* Sem1 (116425069): 26S proteasome complex subunit SEM1 [K10881]
* Rpn10 (116431349): 26S proteasome non-ATPase regulatory subunit 4 isoform X1 [K03029]
* Rpn1 (116434699): 26S proteasome non-ATPase regulatory subunit 2 [K03028]
* 116429989: 26S proteasome non-ATPase regulatory subunit 2-like [K03028]
* Rpn2 (116426380): 26S proteasome non-ATPase regulatory subunit 1 [K03032]
* Rpn13 (116431930): proteasomal ubiquitin receptor ADRM1-like [K06691]
* Rpt1 (116434780): 26S proteasome regulatory subunit 7 [K03061]
* Rpt2 (116427397): 26S proteasome regulatory subunit 4 [K03062]
* Rpt6 (116429607): 26S proteasome regulatory subunit 8 [K03066]
* Rpt4 (116433305): 26S proteasome regulatory subunit 10B [K03064]
* Rpt5 (116429036): 26S proteasome regulatory subunit 6A-B [K03065]
* Rpt3 (116424708): 26S proteasome regulatory subunit 6B isoform X1 [K03063]
* REG (116434355): proteasome activator complex subunit 3 [K06698]
* 116423929: proteasome activator complex subunit 4A-like isoform X1 [K06699]
* 116424702: proteasome subunit alpha type-6-like [K02730; EC 3.4.25.1]
* Prosalpha2 (116426753): proteasome subunit alpha type-2 [K02726; EC 3.4.25.1]
* Prosalpha3 (116426552): proteasome subunit alpha type-4 [K02728; EC 3.4.25.1]
* Prosalpha4 (116423843): proteasome subunit alpha type-7 [K02731; EC 3.4.25.1]
* Prosalpha5 (116426559): proteasome subunit alpha type-5 [K02729; EC 3.4.25.1]
* Prosalpha6 (116431097): proteasome subunit alpha type-1 [K02725; EC 3.4.25.1]
* Prosalpha7 (116431329): proteasome subunit alpha type-3 [K02727; EC 3.4.25.1]
* Prosbeta1 (116424771): proteasome subunit beta type-6 [K02738; EC 3.4.25.1]
* Prosbeta2 (116429592): proteasome subunit beta type-7 [K02739; EC 3.4.25.1]
* Prosbeta3 (116427081): proteasome subunit beta type-3 [K02735; EC 3.4.25.1]
* 116435075: proteasome subunit beta type-2-like [K02734; EC 3.4.25.1]
* Prosbeta5 (116431266): proteasome subunit beta type-5 [K02737; EC 3.4.25.1]
* Prosbeta6 (116430507): LOW QUALITY PROTEIN: proteasome subunit beta type-1 [K02732; EC 3.4.25.1]
* Prosbeta7 (116427008): proteasome subunit beta type-4 [K02736; EC 3.4.25.1]
* PI31 (116426256): proteasome inhibitor PI31 subunit [K06700]
* Pomp (116425296): proteasome maturation protein [K11599]
